# Protein modification > glycosylation > N-linked glycosylation > complex N-glycan maturation > beta-1,2-xylosyltransferase

Organism: Zostera marina
Source: MapMan bin assignment (PLAZA 5.0)

Genes assigned to this bin (1):
- Zosma03g29090

Identifier: 18.1.1.6.7
Parent bin: Protein modification > glycosylation > N-linked glycosylation > complex N-glycan maturation
